Tetrahydrofolate biosynthesis in Mycobacterium lacus

Class: Cofactor biosynthesis. Proteins placed by automatic annotation (unreviewed entries).

Sub-pathway: 2-amino-4-hydroxy-6-hydroxymethyl-7,8-dihydropteridine diphosphate from 7,8-dihydroneopterin triphosphate
Step 3 of 4: dihydroneopterin aldolase (EC 4.1.2.25); 7,8-dihydroneopterin oxygenase (EC 1.13.11.81). Genes: folB (MLAC_46830, A0A1X1YSY6)
  7,8-dihydroneopterin = 6-hydroxymethyl-7,8-dihydropterin + glycolaldehyde [RHEA:10540]
  7,8-dihydroneopterin + O2 = 7,8-dihydroxanthopterin + glycolaldehyde + formate + H(+) [RHEA:45332]
Step 4 of 4: 2-amino-4-hydroxy-6-hydroxymethyldihydropteridine diphosphokinase (EC 2.7.6.3). Genes: folK (MLAC_46840, A0A1X1YSY2)
  6-hydroxymethyl-7,8-dihydropterin + ATP = (7,8-dihydropterin-6-yl)methyl diphosphate + AMP + H(+) [RHEA:11412]

Sub-pathway: 5,6,7,8-tetrahydrofolate from 7,8-dihydrofolate
Step 1 of 1: dihydrofolate reductase (EC 1.5.1.3). Genes: folA (MLAC_26890, A0A1X1YL54)
  (6S)-5,6,7,8-tetrahydrofolate + NADP(+) = 7,8-dihydrofolate + NADPH + H(+) [RHEA:15009]

Not placed at a step:
Other members. Genes: folP2 (MLAC_08360, A0A1X1YWV7)
